Polyketide sugar unit biosynthesis - Leptotrichia sp. oral taxon 498
KEGG pathway leq00523
Organism: Leptotrichia sp. oral taxon 498 (Prokaryotes > Bacteria > Fusobacteriota > Leptotrichia)
The steps and any description are KEGG's general ones. This genome's genes are matched to them by orthology.
Class: Metabolism > Metabolism of terpenoids and polyketides

## dTDP-L-Rha biosynthesis, Glc-1P => dTDP-L-Rha (module M00793, complete in this genome)
Step 1: D-Glucose 1-phosphate => dTDP-glucose. dTTP + D-Glucose 1-phosphate <=> Diphosphate + dTDP-glucose (R02328, EC 2.7.7.24). Catalysed by glucose-1-phosphate thymidylyltransferase: BCB68_03455.
Step 2: dTDP-glucose => dTDP-4-oxo-6-deoxy-D-glucose. dTDP-glucose <=> dTDP-4-oxo-6-deoxy-D-glucose + H2O (R06513, EC 4.2.1.46). Catalysed by dTDP-glucose 4,6-dehydratase: BCB68_03895.
Step 3: dTDP-4-oxo-6-deoxy-D-glucose <=> dTDP-4-dehydro-beta-L-rhamnose (R06514, EC 5.1.3.13). Catalysed by dTDP-4-dehydrorhamnose 3,5-epimerase: BCB68_03900, BCB68_03935.
Step 4: dTDP-4-dehydro-beta-L-rhamnose => dTDP-L-rhamnose. dTDP-L-rhamnose + NADP+ <=> dTDP-4-dehydro-beta-L-rhamnose + NADPH + H+ (R02777, EC 1.1.1.133). Catalysed by dTDP-4-dehydrorhamnose reductase: BCB68_03555.

## Modules complete in this genome
dTDP-L-Rha biosynthesis, Glc-1P => dTDP-L-Rha (M00793)
